L-leucine biosynthesis in Hymenobacter elongatus

Class: Amino-acid biosynthesis. Proteins placed by automatic annotation (unreviewed entries).

Sub-pathway: L-leucine from 3-methyl-2-oxobutanoate
Step 4 of 4: branched-chain-amino-acid transaminase (EC 2.6.1.42). Genes: E5J99_03100 (A0A4Z0PPG1)
  L-isoleucine + 2-oxoglutarate = (S)-3-methyl-2-oxopentanoate + L-glutamate [RHEA:24801]
  L-valine + 2-oxoglutarate = 3-methyl-2-oxobutanoate + L-glutamate [RHEA:24813]
  L-leucine + 2-oxoglutarate = 4-methyl-2-oxopentanoate + L-glutamate [RHEA:18321]
